4 hydroxyphenylacetate catabolism in Arenimonas oryziterrae DSM 21050 YC6267
Subsystem of EMBL GEMs Arenimonas oryziterrae DSM 21050 YC6267, a genome-scale metabolic model of Arenimonas oryziterrae DSM 21050 YC6267. It holds 4 reactions and 2 genes.
The model file names no subsystems; reactions are grouped by the subsystem or pathway that their identifiers have in BiGG, VMH, KEGG or MetaCyc, so a group may be only a fragment of its pathway.

1. 4 hydroxyphenylacetate 3 monooxygenase FADH2 (4HOXPACMOF), EC 1.14.14.9
   FADH2 + O2 + 4-Hydroxyphenylacetate -> FAD + H2O + 3-4-Dihydroxyphenylacetate  (cytosol)

2. 3 4 dihydroxyphenylacetate 2 3 dioxygenase (DHPDO), EC 1.13.11.15
   O2 + 3-4-Dihydroxyphenylacetate -> H+ + 2-Hydroxy-5-carboxymethylmuconate-Semialdehyde  (cytosol)

3. 4 carboxy 2 hydroxymuconate 6 semialdehyde dehydrogenase (CMCMSAD), EC 1.2.1.60
   H2O + NAD+ + 2-Hydroxy-5-carboxymethylmuconate-Semialdehyde -> 2 H+ + NADH + 5-Carboxymethyl-2-hydroxymuconate  (cytosol)
   Genes: WP_022968789.1

4. 5 carboxy 2 oxohept 3 enedioate decarboxylation (OPTCCL)
   H+ + 5-Carboxy-2-oxohept-3-enedioate -> CO2 + 2-Hydroxyhepta-2-4-dienedioate  (cytosol)
   Genes: WP_022968427.1

Genes: WP_022968789.1, WP_022968427.1